Organism: Hippea maritima DSM 10411. Proteins placed by automatic annotation (unreviewed entries).

Sub-pathway: L-serine from 3-phospho-D-glycerate
Step 1 of 3: phosphoglycerate dehydrogenase (EC 1.1.1.95); 2-oxoglutarate reductase (EC 1.1.1.399). Genes: Hipma_1636 (F2LUJ6)
  (2R)-3-phosphoglycerate + NAD(+) = 3-phosphooxypyruvate + NADH + H(+) [RHEA:12641]
  (R)-2-hydroxyglutarate + NAD(+) = 2-oxoglutarate + NADH + H(+) [RHEA:49612]

Pathway: L-serine biosynthesis (amino-acid biosynthesis) in Hippea maritima DSM 10411.
